One subsystem of phaeogem Aureococcus anophagefferens, a genome-scale metabolic model of Aureococcus anophagefferens: 4 reactions and 60 genes.

1. indole acetaldehyde reductase
   (indol-3-yl)ethanol + NADP+ <=> H+ + NADPH + (indol-3-yl)acetaldehyde  (cytosol)
   Genes: (EGB10312) or (EGB11924 and EGB09543) or (EGB02976) or (EGB09970) or (EGB13050) or (EGB06819 and EGB06436 and EGB12540 and EGB02713 and EGB04860 and EGB04823 and EGB04169 and EGB11565 and EGB07463 and EGB06080 and EGB11652 and EGB07346 and EGB12910 and EGB09918 and EGB11732 and EGB06047 and EGB04795 and EGB12195 and EGB09748 and EGB08080 and EGB07848 and EGB09547 and EGB07865 and EGB12001) or (EGB05072) or (EGB06047) or (EGB04169 and EGB06047 and EGB04795 and EGB09547 and EGB11652) or (EGB11565) or (EGB11355) or (EGB04557) or (EGB11565 and EGB12910) or (EGB08595) or (EGB06960) or (EGB10168) or (EGB12020) or (EGB11320) or (EGB08226) or (EGB08650) or (EGB02529) or (EGB04742)

2. Indole-3-acetaldehyde:NAD+ oxidoreductase
   (indol-3-yl)acetaldehyde + NAD+ + H2O => (indol-3-yl)acetate + NADH + 2 H+  (cytosol)
   Genes: (EGB12164) or (EGB07714) or (EGB04873 and EGB02907) or (EGB08909) or (EGB03958) or (EGB12859) or (EGB09190)

3. L-Tryptophan decarboxy-lyase
   L-tryptophan + H+ => tryptamine + CO2  (cytosol)
   Genes: (EGB11961) or (EGB12054) or (EGB07919) or (EGB02687) or (EGB02686 and EGB02687) or (EGB12749) or (EGB10510)

4. Tryptamine:oxygen oxidoreductase(deaminating)(flavin-containing)
   tryptamine + H2O + dioxygen => ammonium + (indol-3-yl)acetaldehyde + hydrogen peroxide  (cytosol)
   Genes: (EGB09630 and EGB06842) or (EGB09491)

Genes: EGB10312, EGB11924, EGB09543, EGB02976, EGB09970, EGB13050, EGB06819, EGB06436, EGB12540, EGB02713, EGB04860, EGB04823, EGB04169, EGB11565, EGB07463, EGB06080, EGB11652, EGB07346, EGB12910, EGB09918, EGB11732, EGB06047, EGB04795, EGB12195, EGB09748, EGB08080, EGB07848, EGB09547, EGB07865, EGB12001, EGB05072, EGB11355, EGB04557, EGB08595, EGB06960, EGB10168, EGB12020, EGB11320, EGB08226, EGB08650, EGB02529, EGB04742, EGB11961, EGB12054, EGB07919, EGB02687, EGB02686, EGB12749, EGB10510, EGB12164, EGB07714, EGB04873, EGB02907, EGB08909, EGB03958, EGB12859, EGB09190, EGB09630, EGB06842, EGB09491

Subsystem: L-tryptophan degradation X (mammalian, via tryptamine)